One subsystem of AGORA2 Prevotella disiens FB035 09AN, a genome-scale metabolic model of Prevotella disiens FB035 09AN, version 2.01: 6 reactions and 7 genes.
Reactions are grouped by the subsystem they have in other AGORA2 strains.

- D-ribulose 5-phosphate(2-) ⇌ D-Arabinose 5-phosphate in the cytoplasm. arabinose-5-phosphate isomerase (EC 5.3.1.13), encoded by g.3459.peg.1264.
- L-arabinose ⇌ L-Ribulose in the cytoplasm. L-arabinose isomerase (EC 5.3.1.4), encoded by g.3459.peg.246.
- D-ribose ⇌ D-ribulose in the cytoplasm. D ribose aldose ketose isomerase, encoded by g.3459.peg.946.
- L-Ribulose 5-phosphate ⇌ L-Xylulose 5-phosphate in the cytoplasm. L-ribulose-5-phosphate 3-epimerase, encoded by 866771.4.1895_38.peg.
- H2O + 2 NAD+ + UDPglucose ⇌ 3 H+ + 2 NADH + UDP-D-glucuronate in the cytoplasm. UDPglucoseNAD+ oxidoreductase (EC 1.1.1.22), encoded by g.3459.peg.2020 or g.3459.peg.1764.
- aldehydo-D-xylose ⇌ D-xylulose in the cytoplasm. xylose isomerase (EC 5.3.1.5), encoded by g.3459.peg.1346.

Genes: g.3459.peg.1264, g.3459.peg.246, g.3459.peg.946, 866771.4.1895_38.peg, g.3459.peg.2020, g.3459.peg.1764, g.3459.peg.1346

Subsystem: Pentose and glucuronate interconversions